Organism: Strigops habroptila. Proteins placed by automatic annotation (unreviewed entries).

Sub-pathway: lanosterol from farnesyl diphosphate
Step 1 of 3: squalene synthase (EC 2.5.1.21). Genes: FDFT1 (A0A672ULR7)
  2 (2E,6E)-farnesyl diphosphate + NADPH + H(+) = squalene + 2 diphosphate + NADP(+) [RHEA:32295]
  2 (2E,6E)-farnesyl diphosphate + NADH + H(+) = squalene + 2 diphosphate + NAD(+) [RHEA:32299]
  presqualene diphosphate + NADH + H(+) = squalene + diphosphate + NAD(+) [RHEA:22228]
  presqualene diphosphate + NADPH + H(+) = squalene + diphosphate + NADP(+) [RHEA:22232]
  2 (2E,6E)-farnesyl diphosphate = presqualene diphosphate + diphosphate [RHEA:22672]
Step 2 of 3: squalene monooxygenase (EC 1.14.14.17). Genes: SQLE (A0A672TXT0)
  squalene + reduced [NADPH--hemoprotein reductase] + O2 = (S)-2,3-epoxysqualene + oxidized [NADPH--hemoprotein reductase] + H2O + H(+) [RHEA:25282]

Pathway: lanosterol biosynthesis (terpene metabolism) in Strigops habroptila.
